Organism: Streptomyces apricus. Proteins placed by automatic annotation (unreviewed entries).

Member: enoyl-[acyl-carrier-protein] reductase (NADH) (EC 1.3.1.9). Genes: fabI (FGF04_21440, A0A5B0AQY6)
  a 2,3-saturated acyl-[ACP] + NAD(+) = a (2E)-enoyl-[ACP] + NADH + H(+) [RHEA:10240]

Pathway: mycolic acid biosynthesis (lipid metabolism) in Streptomyces apricus.
